A KEGG organism pathway
Organism: Cruoricaptor ignavus (Prokaryotes > Bacteria > Bacteroidota > Cruoricaptor)
Projected from a reference pathway through KEGG orthologs, so not all of it need apply to this organism.
Only part of this genome's gene assignments is listed here.

Reactions
- 4-Maleylacetoacetate <=> 4-Fumarylacetoacetate (R03181, EC 5.2.1.2). Catalysed by maleylacetoacetate isomerase: IMZ16_05900.

The pathway described above: Styrene degradation - Cruoricaptor ignavus
KEGG pathway civ00643
Class: Metabolism > Xenobiotics biodegradation and metabolism
